Cell cycle organisation > mitosis and meiosis > meiotic recombination > meiotic double strand break initiation > accessory protein (PRD3/PAIR1)
Hordeum vulgare, MapMan bin assignment (PLAZA 5.0)

Identifier: 13.3.5.2.4
Parent bin: Cell cycle organisation > mitosis and meiosis > meiotic recombination > meiotic double strand break initiation

Genes assigned to this bin (2):
- Horvu_MOREX_2H01G469600
- Horvu_MOREX_4H01G523000
